A KEGG organism pathway
Organism: Streptomyces albus (Prokaryotes > Bacteria > Actinomycetota > Streptomyces)
Projected from a reference pathway through KEGG orthologs, so not all of it need apply to this organism.

Reaction sequence 1:
Step 1: D-Fructose 6-phosphate => D-Glucosamine 6-phosphate. L-Glutamine + D-Fructose 6-phosphate <=> L-Glutamate + D-Glucosamine 6-phosphate (R00768, EC 2.6.1.16). Catalysed by glutamine---fructose-6-phosphate transaminase (isomerizing): SLNWT_2347.
Step 2: D-Glucosamine 6-phosphate <=> alpha-D-Glucosamine 1-phosphate. alpha-D-Glucosamine 1-phosphate <=> D-Glucosamine 6-phosphate (R02060, EC 5.4.2.10). Catalysed by phosphoglucosamine mutase: SLNWT_4616.
Step 3: alpha-D-Glucosamine 1-phosphate => N-Acetyl-alpha-D-glucosamine 1-phosphate. Acetyl-CoA + alpha-D-Glucosamine 1-phosphate <=> CoA + N-Acetyl-alpha-D-glucosamine 1-phosphate (R05332, EC 2.3.1.157). Catalysed by bifunctional UDP-N-acetylglucosamine pyrophosphorylase / glucosamine-1-phosphate N-acetyltransferase: SLNWT_4469.
Step 4: N-Acetyl-alpha-D-glucosamine 1-phosphate => UDP-N-acetyl-alpha-D-glucosamine. UTP + N-Acetyl-alpha-D-glucosamine 1-phosphate <=> Diphosphate + UDP-N-acetyl-alpha-D-glucosamine (R00416, EC 2.7.7.23). Catalysed by bifunctional UDP-N-acetylglucosamine pyrophosphorylase / glucosamine-1-phosphate N-acetyltransferase: SLNWT_4469.
Step 5: UDP-N-acetyl-alpha-D-glucosamine => UDP-N-acetyl-3-(1-carboxyvinyl)-D-glucosamine. Phosphoenolpyruvate + UDP-N-acetyl-alpha-D-glucosamine <=> UDP-N-acetyl-3-(1-carboxyvinyl)-D-glucosamine + Orthophosphate (R00660, EC 2.5.1.7). Catalysed by UDP-N-acetylglucosamine 1-carboxyvinyltransferase: SLNWT_0837, SLNWT_2495.
Step 6: UDP-N-acetyl-3-(1-carboxyvinyl)-D-glucosamine => UDP-N-acetylmuramate. UDP-N-acetylmuramate + NAD+ <=> UDP-N-acetyl-3-(1-carboxyvinyl)-D-glucosamine + NADH + H+ (R03191, EC 1.3.1.98). Catalysed by UDP-N-acetylmuramate dehydrogenase: SLNWT_4552. Alternatively: UDP-N-acetylmuramate + NADP+ <=> UDP-N-acetyl-3-(1-carboxyvinyl)-D-glucosamine + NADPH + H+ (R03192, EC 1.3.1.98). Catalysed by UDP-N-acetylmuramate dehydrogenase: SLNWT_4552.

Further reactions:
  1,6-Anhydro-N-acetyl-beta-muramate => N-Acetylmuramic acid 6-phosphate. ATP + 1,6-Anhydro-N-acetyl-beta-muramate + H2O <=> ADP + N-Acetylmuramic acid 6-phosphate (R12755, EC 2.7.1.170). Catalysed by anhydro-N-acetylmuramic acid kinase: SLNWT_2416.
  N-Acetyl-D-glucosamine => N-Acetyl-D-glucosamine 6-phosphate. Protein N(pi)-phospho-L-histidine + N-Acetyl-D-glucosamine <=> Protein histidine + N-Acetyl-D-glucosamine 6-phosphate (R05199, EC 2.7.1.193). Catalysed by sugar PTS system EIIA component: SLNWT_6548.
  N-Acetylmuramic acid 6-phosphate <=> N-Acetyl-D-glucosamine 6-phosphate. (R)-Lactate + N-Acetyl-D-glucosamine 6-phosphate <=> N-Acetylmuramic acid 6-phosphate + H2O (R08555, EC 4.2.1.126). Catalysed by N-acetylmuramic acid 6-phosphate etherase: SLNWT_4211.
  N-Acetylmuramate => N-Acetylmuramic acid 6-phosphate. N-Acetylmuramate + Protein N(pi)-phospho-L-histidine <=> N-Acetylmuramic acid 6-phosphate + Protein histidine (R08559, EC 2.7.1.192). Catalysed by sugar PTS system EIIA component: SLNWT_6548.
  D-Glucose => alpha-D-Glucose 6-phosphate. Protein N(pi)-phospho-L-histidine + D-Glucose <=> Protein histidine + alpha-D-Glucose 6-phosphate (R02738, EC 2.7.1.199). Catalysed by sugar PTS system EIIA component: SLNWT_6548.

Other genes on the map:
  SLNWT_1916: chitinase

This pathway is Amino sugar and nucleotide sugar metabolism - Streptomyces albus.
KEGG pathway sals00520
Class: Metabolism > Glycan biosynthesis and metabolism

Modules complete in this genome:
  UDP-Gal biosynthesis, Gal => UDP-Gal (M00554)
  UDP-GlcNAc biosynthesis, prokaryotes, Fru-6P => UDP-GlcNAc (M00909)
  UDP-MurNAc biosynthesis, Fru-6P => UDP-MurNAc (M00995)
  GDP-Man biosynthesis, Fru-6P => GDP-Man (M01000)
